One subsystem of KBase model GCF_001578105.1, a genome-scale metabolic model of Martelella sp. AD-3: 8 reactions and 30 genes.
The model file names no subsystems; reactions are grouped by the subsystem or pathway that their identifiers have in BiGG, VMH, KEGG or MetaCyc, so a group may be only a fragment of its pathway.

- H2O [cytosol] + ATP [cytosol] + Cd2+ [cytosol] -> ADP [cytosol] + Phosphate [cytosol] + H+ [cytosol] + Cd2+ [extracellular space]. Cadmium-translocating P-type ATPase (EC 3.6.3.3, 3.6.3.46, 3.A.3.-.-), encoded by AZF01_RS23045 and AZF01_RS23265 and AZF01_RS11445 and AZF01_RS22810 and AZF01_RS01065 and AZF01_RS04845.
- H2O [cytosol] + ATP [cytosol] + Fe2+ [extracellular space] -> ADP [cytosol] + Phosphate [cytosol] + H+ [cytosol] + Fe2+ [cytosol]. iron (II) transport via ABC system, encoded by AZF01_RS16360 and AZF01_RS20660.
- H2O [cytosol] + ATP [cytosol] + Phosphate [extracellular space] <-> ADP [cytosol] + 2 Phosphate [cytosol] + H+ [cytosol]. phosphate-transporting ATPase (EC 3.6.3.27, 3.A.1.7.-, 7.3.2.1), encoded by AZF01_RS10220 and AZF01_RS23135 and AZF01_RS10230 and AZF01_RS15735 and AZF01_RS23145 and AZF01_RS10235 and AZF01_RS15725 and AZF01_RS15740 and AZF01_RS10225 and AZF01_RS23140 and AZF01_RS15730 and AZF01_RS23150.
- H2O [cytosol] + ATP [cytosol] + Zn2+ [extracellular space] -> ADP [cytosol] + Phosphate [cytosol] + Zn2+ [cytosol] + H+ [cytosol]. zinc transport via ABC system (EC 3.A.1.15.-, 7.2.2.s), encoded by AZF01_RS05965 and AZF01_RS05970 and AZF01_RS20615 and AZF01_RS20610 and AZF01_RS05975 and AZF01_RS20605.
- H2O [cytosol] + ATP [cytosol] + Sulfate [extracellular space] -> ADP [cytosol] + Phosphate [cytosol] + Sulfate [cytosol] + H+ [cytosol]. sulfate-transporting ATPase (EC 3.6.3.25), encoded by AZF01_RS15305 and AZF01_RS15300 and AZF01_RS15315 and AZF01_RS15310.
- H2O [cytosol] + ATP [cytosol] + fe3 [extracellular space] -> ADP [cytosol] + Phosphate [cytosol] + H+ [cytosol] + fe3 [cytosol]. ATP phosphohydrolase (ferric-ion-transporting) (EC 3.6.3.30, 7.2.2.e), no gene assigned.
- H2O [cytosol] + ATP [cytosol] + Hg2+ [cytosol] -> ADP [cytosol] + Phosphate [cytosol] + H+ [cytosol] + Hg2+ [extracellular space]. Mercury (Hg+2) ABC transporter, encoded by AZF01_RS23045 and AZF01_RS23265 and AZF01_RS11445 and AZF01_RS22810 and AZF01_RS01065 and AZF01_RS04845.
- H2O [cytosol] + ATP [cytosol] + H2S2O3 [extracellular space] -> ADP [cytosol] + Phosphate [cytosol] + H+ [cytosol] + H2S2O3 [cytosol]. thiosulfate transport via ABC system (EC 3.6.3.25, 7.3.2.d), encoded by AZF01_RS15315 or AZF01_RS15300.

Genes: AZF01_RS23045, AZF01_RS23265, AZF01_RS11445, AZF01_RS22810, AZF01_RS01065, AZF01_RS04845, AZF01_RS16360, AZF01_RS20660, AZF01_RS10220, AZF01_RS23135, AZF01_RS10230, AZF01_RS15735, AZF01_RS23145, AZF01_RS10235, AZF01_RS15725, AZF01_RS15740, AZF01_RS10225, AZF01_RS23140, AZF01_RS15730, AZF01_RS23150, AZF01_RS05965, AZF01_RS05970, AZF01_RS20615, AZF01_RS20610, AZF01_RS05975, AZF01_RS20605, AZF01_RS15305, AZF01_RS15300, AZF01_RS15315, AZF01_RS15310

Subsystem: Inorganic Ion Transport and Metabolism